Photosynthesis > photophosphorylation > chlororespiration > non-heme diiron quinol oxidase (PTOX)
Selaginella moellendorffii, MapMan bin assignment (PLAZA 5.0)

Identifier: 1.1.8.2
Parent bin: Photosynthesis > photophosphorylation > chlororespiration

Genes assigned to this bin (2):
- SMO147G0375
- SMO200G0146
